One subsystem of Klebsiella_quasipneumoniae_IF1SW_P4 (RamanLab/Metabolic-Modelling-of-the-ISS-Microbiome), a genome-scale metabolic model of Klebsiella quasipneumoniae: 25 reactions.
The model file names no subsystems; reactions are grouped by the subsystem or pathway that their identifiers have in BiGG, VMH, KEGG or MetaCyc, so a group may be only a fragment of its pathway.

1. Precorrin 8X 11,12-methylmutase, EC 5.4.1.2, 5.4.99.61
   Hydrogenobyrinate → 3 H+ + Precorrin 8  (cytosol)

2. S-Adenosyl-L-methionine:1-precorrin-6Y C5,15-methyltransferase (C-12-decarboxylating), EC 2.1.1.132
   2 H+ + CO2 + 2 S-Adenosyl-homocysteine + Precorrin 8 → Precorrin 6B + 2 S-Adenosyl-L-methionine  (cytosol)

3. S-Adenosyl-L-methionine:uroporphyrin-III C-methyltransferase, EC 2.1.1.107
   2 S-Adenosyl-L-methionine + UroporphyrinogenIII → Precorrin 2 + H+ + 2 S-Adenosyl-homocysteine  (cytosol)

4. S-adenosyl-L-methionine:precorrin-4 C11 methyltransferase, EC 2.1.1.133
   Precorrin 5 + S-Adenosyl-homocysteine + H+ → Precorrin 4 + S-Adenosyl-L-methionine  (cytosol)

5. S-Adenosyl-L-methionine:precorrin-3B C17-methyltransferase, EC 2.1.1.131
   S-Adenosyl-homocysteine + 2 H+ + Precorrin 4 → S-Adenosyl-L-methionine + Precorrin 3B  (cytosol)

6. Precorrin 5 <=> Precorrin 6X, EC 2.1.1.152
   S-Adenosyl-homocysteine + 2 H+ + Precorrin 6A + Acetate → H2O + S-Adenosyl-L-methionine + Precorrin 5  (cytosol)

7. S-Adenosyl-L-methionine:precorrin-4 C20-methyltransferase, EC 2.1.1.130
   Precorrin 3A + H+ + S-Adenosyl-homocysteine → S-Adenosyl-L-methionine + Precorrin 2  (cytosol)

8. S-Adenosyl-L-methionine:uroporphyrin-III C-methyltransferase, EC 1.3.1.76
   NAD + Precorrin 2 → Sirohydrochlorin + NADH + 2 H+  (cytosol)

9. S-Adenosyl-L-methionine:uroporphyrin-III C-methyltransferase, EC 4.99.1.4
   Fe2+ + Sirohydrochlorin → 2 H+ + Siroheme  (cytosol)

10. precorrin-6Y:NADP+ oxidoreductase, EC 1.3.1.54
   NADP + Precorrin 6B → NADPH + Precorrin 6A + H+  (cytosol)

11. ATP:cobinamide Cobeta-adenosyltransferase, EC 2.5.1.17
   ATP + H+ + Cobinamide → Triphosphate + Adenosyl cobinamide  (cytosol)

12. ATP:cob(I)yrinic acid-a,c-diamide Cobeta-adenosyltransferase, EC 2.5.1.17
   Triphosphate + Adenosyl cobyrinate diamide → Cob(I)yrinate diamide + H+ + ATP  (cytosol)

13. adenosylcobyric acid:(R)-1-aminopropan-2-ol ligase (ADP-forming), EC 6.3.1.10
   H+ + Phosphate + Adenosyl cobinamide + ADP → 1-Aminopropan-2-ol + ATP + Adenosylcobyric acid  (cytosol)

14. adenosylcobyric acid synthase (glutamine-hydrolysing), EC 6.3.5.10
   4 H+ + 4 L-Glutamate + 4 ADP + Adenosylcobyric acid + 4 Phosphate → Adenosyl cobyrinate diamide + 4 ATP + 4 L-Glutamine + 4 H2O  (cytosol)

15. Adenosyl cobinamide kinase, EC 2.7.1.156
   Adenosyl cobinamide + ATP → ADP + Adenosyl cobinamide phosphate + H+  (cytosol)

16. Adenosyl cobinamide phosphate guanyltransferase, EC 2.7.7.62
   Adenosyl cobinamide phosphate + GTP → H+ + Adenosylcobinamide-GDP + PPi  (cytosol)

17. Adenosylcobalamin 5'-phosphate synthase, EC 2.7.8.26
   alpha-Ribazole + Adenosylcobinamide-GDP → Calomide + H+ + GMP  (cytosol)

18. protoheme ferro-lyase (protoporphyrin-forming), EC 4.99.1.1
   2 H+ + Heme → Fe2+ + Protoporphyrin  (cytosol)

19. Protoporphyrinogen-IX:oxygen oxidoreductase, EC 1.3.3.4
   6 H2O + 2 Protoporphyrin → 2 ProtoporphyrinogenIX + 3 O2  (cytosol)

20. Coproporphyrinogen:oxygen oxidoreductase(decarboxylating), EC 1.3.3.3
   ProtoporphyrinogenIX + 2 CO2 + 2 H2O → O2 + CoproporphyrinogenIII + 2 H+  (cytosol)

21. Uroporphyrinogen-III carboxy-lyase, EC 4.1.1.37
   CoproporphyrinogenIII + 4 CO2 → 4 H+ + UroporphyrinogenIII  (cytosol)

22. Fe(II):oxygen oxidoreductase, EC 1.16.3.1
   2 H2O + 4 fe3 → 4 H+ + 4 Fe2+ + O2  (cytosol)

23. Nicotinate-nucleotide:dimethylbenzimidazole phospho-D-ribosyltransferase, EC 2.4.2.21
   Nicotinate ribonucleotide + Dimethylbenzimidazole → Niacin + alpha-Ribazole 5'-phosphate + H+  (cytosol)

24. alpha-ribazole 5-phosphate phosphatase, EC 3.1.3.73
   H2O + alpha-Ribazole 5'-phosphate → Phosphate + alpha-Ribazole  (cytosol)

25. hydrogenobyrinic-acid-a,c-diamide:cobalt cobalt-ligase (ADP-forming), EC 6.6.1.2
   2 H+ + ADP + Cob(II)yrinate diamide + Phosphate → ATP + Co2+ + H2O + Hydrogenobyrinate diamide  (cytosol)

Subsystem: Porphyrin and chlorophyll metabolism